Ether lipid metabolism - Virgibacillus halodenitrificans
KEGG pathway vhl00565
Organism: Virgibacillus halodenitrificans (Prokaryotes > Bacteria > Bacilli > Virgibacillus)
Projected from a reference pathway through KEGG orthologs, so not all of it need apply to this organism.
Class: Metabolism > Lipid metabolism

Genes:
  BME96_17885: hypothetical protein
